A KEGG organism pathway
Organism: Bordetella petrii (Prokaryotes > Bacteria > Betaproteobacteria > Bordetella)
Derived from the reference map by orthology, which does not show that the pathway is active here.

## Reaction sequence 1
1) L-Glutamate => L-Glutamyl-tRNA(Glu). tRNA(Glu) + L-Glutamate + ATP <=> L-Glutamyl-tRNA(Glu) + Diphosphate + AMP (R05578, EC 6.1.1.17). Catalysed by glutamyl-tRNA synthetase: gltX (Bpet0588).
2) L-Glutamyl-tRNA(Glu) => (S)-4-Amino-5-oxopentanoate. L-Glutamyl-tRNA(Glu) + NADPH + H+ <=> (S)-4-Amino-5-oxopentanoate + tRNA(Glu) + NADP+ (R04109, EC 1.2.1.70). Catalysed by glutamyl-tRNA reductase: hemA (Bpet4543).
3) (S)-4-Amino-5-oxopentanoate => 5-Aminolevulinate. 5-Aminolevulinate <=> (S)-4-Amino-5-oxopentanoate (R02272, EC 5.4.3.8). Catalysed by glutamate-1-semialdehyde 2,1-aminomutase: hemL (Bpet0557).
4) 5-Aminolevulinate => Porphobilinogen. 2 5-Aminolevulinate <=> Porphobilinogen + 2 H2O (R00036, EC 4.2.1.24). Catalysed by porphobilinogen synthase: hemB (Bpet4919).
5) Porphobilinogen => Hydroxymethylbilane. 4 Porphobilinogen + H2O <=> Hydroxymethylbilane + 4 Ammonia (R00084, EC 2.5.1.61). Catalysed by hydroxymethylbilane synthase: hemC (Bpet2065).
6) Hydroxymethylbilane => Uroporphyrinogen III. Hydroxymethylbilane <=> Uroporphyrinogen III + H2O (R03165, EC 4.2.1.75). Catalysed by uroporphyrinogen-III synthase: hemD (Bpet2066).
7) Uroporphyrinogen III => Coproporphyrinogen III. Uroporphyrinogen III <=> Coproporphyrinogen III + 4 CO2 (R03197, EC 4.1.1.37). Catalysed by uroporphyrinogen decarboxylase: hemE (Bpet0346).
8) Coproporphyrinogen III => Protoporphyrinogen IX. Coproporphyrinogen III + Oxygen <=> Protoporphyrinogen IX + 2 CO2 + 2 H2O (R03220, EC 1.3.3.3). Catalysed by coproporphyrinogen III oxidase: hemF (Bpet3101). Alternatively: Coproporphyrinogen III + 2 S-Adenosyl-L-methionine <=> Protoporphyrinogen IX + 2 CO2 + 2 L-Methionine + 2 5'-Deoxyadenosine (R06895, EC 1.3.98.3). Catalysed by oxygen-independent coproporphyrinogen III oxidase: hemN (Bpet3087).
9) Protoporphyrinogen IX => Protoporphyrin. Protoporphyrinogen IX + 3 Acceptor <=> Protoporphyrin + 3 Reduced acceptor (R12605, EC 1.3.99.-). Catalysed by protoporphyrinogen IX oxidase: Bpet1811, Bpet2086.
10) Protoporphyrin => Heme. Protoporphyrin + Fe2+ <=> Heme + 2 H+ (R00310, EC 4.98.1.1). Catalysed by protoporphyrin/coproporphyrin ferrochelatase: hemH (Bpet1553).

## Reaction sequence 2
1) L-Glutamyl-tRNA(Glu) => (S)-4-Amino-5-oxopentanoate. Reaction R04109 (hemA), as in step 2 of reaction sequence 1.
2) (S)-4-Amino-5-oxopentanoate => 5-Aminolevulinate. Reaction R02272 (hemL), as in step 3 of reaction sequence 1.
3) 5-Aminolevulinate => Porphobilinogen. Reaction R00036 (hemB), as in step 4 of reaction sequence 1.
4) Porphobilinogen => Hydroxymethylbilane. Reaction R00084 (hemC), as in step 5 of reaction sequence 1.
5) Hydroxymethylbilane => Uroporphyrinogen III. Reaction R03165 (hemD), as in step 6 of reaction sequence 1.
6) Uroporphyrinogen III => Precorrin 2. 2 S-Adenosyl-L-methionine + Uroporphyrinogen III <=> 2 S-Adenosyl-L-homocysteine + Precorrin 2 (R03194, EC 2.1.1.107). Catalysed by uroporphyrin-III C-methyltransferase / precorrin-2 dehydrogenase / sirohydrochlorin ferrochelatase: cysG1 (Bpet3643), cysG2 (Bpet4046); uroporphyrin-III C-methyltransferase: nirE (Bpet4064); uroporphyrin-III C-methyltransferase: hemX (Bpet2067).
7) Precorrin 2 => Sirohydrochlorin. Precorrin 2 + NAD+ <=> Sirohydrochlorin + NADH + H+ (R03947, EC 1.3.1.76). Catalysed by uroporphyrin-III C-methyltransferase / precorrin-2 dehydrogenase / sirohydrochlorin ferrochelatase: cysG1, cysG2.
8) Sirohydrochlorin => Siroheme. Siroheme + 2 H+ <=> Fe2+ + Sirohydrochlorin (R02864, EC 4.99.1.4). Catalysed by uroporphyrin-III C-methyltransferase / precorrin-2 dehydrogenase / sirohydrochlorin ferrochelatase: cysG1, cysG2.

## Further reactions
  Cob(II)yrinate a,c diamide => Adenosyl cobyrinate a,c diamide. 2 ATP + 2 Cob(II)yrinate a,c diamide + [Reduced NADPH---hemoprotein reductase] <=> 2 Triphosphate + 2 Adenosyl cobyrinate a,c diamide + [Oxidized NADPH---hemoprotein reductase] (R12184, EC 2.5.1.17). Catalysed by cob(I)alamin adenosyltransferase: Bpet4799.
  Coproporphyrin III => Fe-coproporphyrin III. Fe-coproporphyrin III + 2 H+ <=> Coproporphyrin III + Fe2+ (R11329, EC 4.99.1.9). Catalysed by protoporphyrin/coproporphyrin ferrochelatase: hemH.
  Glycine => 5-Aminolevulinate. Succinyl-CoA + Glycine <=> 5-Aminolevulinate + CoA + CO2 (R00830, EC 2.3.1.37). Catalysed by 5-aminolevulinate synthase: Bpet1325.
  Siroheme => 12,18-Didecarboxysiroheme. Siroheme <=> 12,18-Didecarboxysiroheme + 2 CO2 (R12000, EC 4.1.1.111). Catalysed by siroheme decarboxylase: nirD (Bpet4059), nirL (Bpet4060), nirG (Bpet4061), nirH (Bpet4062).
  Cob(I)yrinate a,c diamide => Adenosyl cobyrinate a,c diamide. Cob(I)yrinate a,c diamide + ATP <=> Adenosyl cobyrinate a,c diamide + Triphosphate (R05220, EC 2.5.1.17). Catalysed by cob(I)alamin adenosyltransferase: Bpet4799.
  Uroporphyrinogen I => Coproporphyrinogen I. Uroporphyrinogen I <=> Coproporphyrinogen I + 4 CO2 (R04972, EC 4.1.1.37). Catalysed by uroporphyrinogen decarboxylase: hemE.
  Fe2+ => Fe3+. Oxygen + 4 Fe2+ + 4 H+ <=> 4 Fe3+ + 2 H2O (R00078, EC 1.16.3.1). Catalysed by bacterioferritin: bfr (Bpet0087), Bpet4722.
  Heme => Heme O. Heme + H2O + trans,trans-Farnesyl diphosphate <=> Heme O + Diphosphate (R07411, EC 2.5.1.141). Catalysed by heme o synthase: ubiA1 (Bpet0177).
  Heme O => Heme A. Heme O + H2O + 2 Acceptor <=> Heme A + 2 Reduced acceptor (R07412, EC 1.17.99.9). Catalysed by heme a synthase: ctaA (Bpet0176).
  Dihydro-heme d1 => Heme d1. Dihydro-heme d1 + Acceptor <=> Heme d1 + Reduced acceptor (R12698). Catalysed by dihydro-heme d1 dehydrogenase: nirN (Bpet4065).
  Cob(I)alamin => Cobamide coenzyme. ATP + Cob(I)alamin <=> Triphosphate + Cobamide coenzyme (R01492, EC 2.5.1.17). Catalysed by cob(I)alamin adenosyltransferase: Bpet4799.
  Cobinamide => Adenosyl cobinamide. ATP + Cobinamide <=> Triphosphate + Adenosyl cobinamide (R07268, EC 2.5.1.17). Catalysed by cob(I)alamin adenosyltransferase: Bpet4799.

Name of this pathway: Porphyrin metabolism - Bordetella petrii
KEGG pathway bpt00860
Class: Metabolism > Metabolism of cofactors and vitamins

## Modules complete in this genome
  Heme biosynthesis, plants and bacteria, glutamate => heme (M00121)
  Siroheme biosynthesis, glutamyl-tRNA => siroheme (M00846)
